Chlamydia trachomatis SQ32
==========================

Carbohydrate-active enzymes of this genome, by CAZy family (locus or protein name [GenBank protein]).
Taxonomy ID: 813
Lineage: cellular organisms; Bacteria; Pseudomonadati; PVC group; Chlamydiota; Chlamydiia; Chlamydiales; Chlamydiaceae; Chlamydia/Chlamydophila group; Chlamydia
Glycoside Hydrolases (GH) in 4 proteins; GlycosylTransferases (GT) in 7 proteins; Carbohydrate Esterases (CE) in 1 proteins; Carbohydrate-Binding Modules (CBM) in 4 proteins

GH77 (1): BKB88_00460 [ATW06263.1]
GH171 (1): BKB88_03295 [ATW06745.1]
GT5 (1): BKB88_04375 [ATW06927.1]
GT19 (1): BKB88_02220 [ATW06560.1]
GT28 (1): BKB88_04180 [ATW06894.1]
GT30 (1): BKB88_01120 [ATW06368.1]
GT35 (1): BKB88_01335 [ATW06406.1]
GT119 (2): BKB88_04175 [ATW06893.1]; BKB88_03955 [ATW06859.1]
CE11 (1): BKB88_02900 [ATW06678.1]
CBM48+GH13 (2): BKB88_04775 [ATW06998.1]; BKB88_00230 [ATW07008.1]
CBM50 (1): BKB88_03270 [ATW06741.1]
CBM50+CBM50 (1): BKB88_04170 [ATW06892.1]